Photosynthesis > photophosphorylation > photosystem II > assembly > thylakoid biogenesis factor (CPSFL1)
Zea mays, MapMan bin assignment (PLAZA 5.0)

Identifier: 1.1.1.3.25
Parent bin: Photosynthesis > photophosphorylation > photosystem II > assembly

Genes assigned to this bin (2):
- LOC100193146 (uncharacterized LOC100193146)
- LOC100273575 (uncharacterized LOC100273575)
